Glucan Metabolism in Loktanella litorea DSM 29433
Subsystem of EMBL GEMs Loktanella litorea DSM 29433, a genome-scale metabolic model of Loktanella litorea DSM 29433. It holds 3 reactions and 1 gene.
The model file names no subsystems; reactions are grouped by the subsystem or pathway that their identifiers have in BiGG, VMH, KEGG or MetaCyc, so a group may be only a fragment of its pathway.

- 249 H2O + Beta-1,3/1,4-glucan (Barley, n=1500, Glc beta1->3,4 Glc) => 250 Beta-1,3/1,4-glucan (Barley, n=6, Glc beta1->3,4 Glc) in the extracellular space. Glucan hydrolysis by beta-1,4- and beta-1,3 glucosidase, encoded by WP_090206900.1.
- 309 H2O + Beta-1,3/1,4-glucan (Barley, n=1500, Glc beta1->3,4 Glc) => 180 Beta-1,3/1,4-glucan (Barley, n=4, Glc beta1->3,4 Glc) + 130 Beta-1,3/1,4-glucan (Barley, n=6, Glc beta1->3,4 Glc) in the extracellular space. Glucan hydrolysis by beta-1,4- and beta-1,3 glucosidase, encoded by WP_090206900.1.
- 374 H2O + Beta-1,3/1,4-glucan (Barley, n=1500, Glc beta1->3,4 Glc) => 375 Beta-1,3/1,4-glucan (Barley, n=4, Glc beta1->3,4 Glc) in the extracellular space. Glucan hydrolysis by beta-1,4- and beta-1,3 glucosidase, encoded by WP_090206900.1.